A KEGG organism pathway
Organism: Hydrocurvibacter mobilis (Prokaryotes > Bacteria > Campylobacterota > Hydrocurvibacte)
Derived from the reference map by orthology, which does not show that the pathway is active here.
Only part of this genome's gene assignments is listed here.

Genes
  dnaK (WCX87_08945): molecular chaperone DnaK [K04043]
  groL (WCX87_02545): chaperonin GroEL [K04077; EC 5.6.1.7]

Name of this pathway: Integrated stress response (ISR) signaling pathway - Hydrocurvibacter mobilis
KEGG pathway hmz04156
Class: Cellular Processes > Cell growth and death
